Organism: Nycticryphes semicollaris. Proteins placed by automatic annotation (unreviewed entries).

Sub-pathway: 5-amino-1-(5-phospho-D-ribosyl)imidazole from N(2)-formyl-N(1)-(5-phospho-D-ribosyl)glycinamide
Step 2 of 2: phosphoribosylformylglycinamidine cyclo-ligase (EC 6.3.3.1); phosphoribosylamine--glycine ligase (EC 6.3.4.13); phosphoribosylglycinamide formyltransferase 1 (EC 2.1.2.2). Genes: Gart_0 (NYCSEM_R07085, A0A7L1I1V1)
  2-formamido-N(1)-(5-O-phospho-beta-D-ribosyl)acetamidine + ATP = 5-amino-1-(5-phospho-beta-D-ribosyl)imidazole + ADP + phosphate + H(+) [RHEA:23032]
  5-phospho-beta-D-ribosylamine + glycine + ATP = N(1)-(5-phospho-beta-D-ribosyl)glycinamide + ADP + phosphate + H(+) [RHEA:17453]
  N(1)-(5-phospho-beta-D-ribosyl)glycinamide + (6R)-10-formyltetrahydrofolate = N(2)-formyl-N(1)-(5-phospho-beta-D-ribosyl)glycinamide + (6S)-5,6,7,8-tetrahydrofolate + H(+) [RHEA:15053]

Sub-pathway: 5-amino-1-(5-phospho-D-ribosyl)imidazole-4-carboxamide from 5-amino-1-(5-phospho-D-ribosyl)imidazole-4-carboxylate
Step 2 of 2: adenylosuccinate lyase (EC 4.3.2.2). Genes: Adsl (NYCSEM_R03996, A0A7L1I195)
  N(6)-(1,2-dicarboxyethyl)-AMP = fumarate + AMP [RHEA:16853]
  (2S)-2-[5-amino-1-(5-phospho-beta-D-ribosyl)imidazole-4-carboxamido]succinate = 5-amino-1-(5-phospho-beta-D-ribosyl)imidazole-4-carboxamide + fumarate [RHEA:23920]

Sub-pathway: IMP from 5-formamido-1-(5-phospho-D-ribosyl)imidazole-4-carboxamide
Step 1 of 1: IMP cyclohydrolase (EC 3.5.4.10); phosphoribosylaminoimidazolecarboxamide formyltransferase (EC 2.1.2.3). Genes: Atic (NYCSEM_R06583, A0A7L1I707)
  IMP + H2O = 5-formamido-1-(5-phospho-D-ribosyl)imidazole-4-carboxamide [RHEA:18445]
  (6R)-10-formyltetrahydrofolate + 5-amino-1-(5-phospho-beta-D-ribosyl)imidazole-4-carboxamide = 5-formamido-1-(5-phospho-D-ribosyl)imidazole-4-carboxamide + (6S)-5,6,7,8-tetrahydrofolate [RHEA:22192]
  10-formyldihydrofolate + 5-amino-1-(5-phospho-beta-D-ribosyl)imidazole-4-carboxamide = 5-formamido-1-(5-phospho-D-ribosyl)imidazole-4-carboxamide + 7,8-dihydrofolate [RHEA:59144]

Not placed at a step:
Other members. Genes: Airc (NYCSEM_R09223, A0A7L1HM77)

Pathway: IMP biosynthesis via de novo pathway (purine metabolism) in Nycticryphes semicollaris.
